Molybdopterin biosynthesis in Erysiphe necator

Class: Cofactor biosynthesis. Proteins placed by automatic annotation (unreviewed entries).

Member: molybdopterin-synthase adenylyltransferase (EC 2.7.7.80); molybdopterin synthase sulfurtransferase (EC 2.8.1.11). Genes: uba4 (EV44_g5153, A0A0B1P610)
  [molybdopterin-synthase sulfur-carrier protein]-C-terminal Gly-Gly + ATP + H(+) = [molybdopterin-synthase sulfur-carrier protein]-C-terminal Gly-Gly-AMP + diphosphate [RHEA:43616]
  [molybdopterin-synthase sulfur-carrier protein]-C-terminal Gly-Gly-AMP + S-sulfanyl-L-cysteinyl-[cysteine desulfurase] + AH2 = [molybdopterin-synthase sulfur-carrier protein]-C-terminal-Gly-aminoethanethioate + L-cysteinyl-[cysteine desulfurase] + A + AMP + 2 H(+) [RHEA:48612]
